Pathway: Arginine and proline metabolism - Thermosphaera aggregans
KEGG pathway tag00330
Organism: Thermosphaera aggregans (Prokaryotes > Archaea > Thermoproteota > Thermosphaera)
Genes are placed on KEGG's reference pathway by orthology. The organism may not use every step.
Class: Metabolism > Amino acid metabolism

## Polyamine biosynthesis, arginine => agmatine => putrescine => spermidine (module M00133, complete in this genome)
1) L-Arginine => Agmatine. L-Arginine <=> Agmatine + CO2 (R00566, EC 4.1.1.19). Catalysed by arginine decarboxylase: Tagg_0502.
2) Agmatine => Putrescine. Agmatine + H2O <=> Putrescine + Urea (R01157, EC 3.5.3.11). Catalysed by agmatinase: Tagg_1172.
3) New starting compound: S-Adenosyl-L-methionine => S-Adenosylmethioninamine. S-Adenosyl-L-methionine + H+ <=> S-Adenosylmethioninamine + CO2 (R00178, EC 4.1.1.50). Catalysed by S-adenosylmethionine decarboxylase: Tagg_0383.
4) S-Adenosylmethioninamine + Putrescine => Spermidine. S-Adenosylmethioninamine + Putrescine <=> 5'-Methylthioadenosine + Spermidine (R01920, EC 2.5.1.16). Catalysed by spermidine synthase: spermidine synthase (Tagg_0403).

## Further reactions
* L-erythro-4-Hydroxyglutamate => (4R)-4-Hydroxy-2-oxoglutarate. L-erythro-4-Hydroxyglutamate + 2-Oxoglutarate <=> (4R)-4-Hydroxy-2-oxoglutarate + L-Glutamate (R05052, EC 2.6.1.1). Catalysed by aspartate aminotransferase: Tagg_0668.

## Modules complete in this genome
* Polyamine biosynthesis, arginine => agmatine => putrescine => spermidine (M00133)
